Phospholipid metabolism in Planotetraspora thailandica

Class: Lipid metabolism. Proteins placed by automatic annotation (unreviewed entries).

Member: phosphate acyltransferase (EC 2.3.1.274). Genes: plsX (Pth03_69010, A0A8J3Y0G6)
  a fatty acyl-[ACP] + phosphate = an acyl phosphate + holo-[ACP] [RHEA:42292]
Other members. Genes: pgsA (Pth03_34910, A0A8J3XU67), Pth03_64410 (A0A8J4DDW9)
